Organism: Oropetium thomaeum
Source: MapMan bin assignment (PLAZA 5.0)

Genes assigned to this bin (1):
- Ot_Chr7_g10371

MapMan bin: RNA biosynthesis > RNA polymerase II-dependent transcription > transcription co-activation > SAGA complex > SPT recruitment module > assembly platform component TRA1
Identifier: 15.3.4.3.3.1
Parent bin: RNA biosynthesis > RNA polymerase II-dependent transcription > transcription co-activation > SAGA complex > SPT recruitment module
